Organism: Stutzerimonas stutzeri A1501. Proteins placed by automatic annotation (unreviewed entries).

Sub-pathway: 7,8-dihydroneopterin triphosphate from GTP
Step 1 of 1: GTP cyclohydrolase I (EC 3.5.4.16). Genes: folE-1 (PST_1975, A4VKZ8), folE (PST_2333, A4VLY7)
  GTP + H2O = 7,8-dihydroneopterin 3'-triphosphate + formate + H(+) [RHEA:17473]

Pathway: 7,8-dihydroneopterin triphosphate biosynthesis (cofactor biosynthesis) in Stutzerimonas stutzeri A1501.
